A KEGG organism pathway
Organism: Lucilia sericata (common green bottle fly) (Eukaryotes > Animals > Insects > Diptera)
Derived from the reference map by orthology, which does not show that the pathway is active here.

Interactions and regulation (reference wiring, genes placed by orthology)
- 119609534 [GNBP3]/119613047 [GNBP3] activates 119611357 [MODSP] group (119611357 [MODSP], 119611358 [MODSP], 119611360 [MODSP], 119611361 [MODSP]).
- 119611357 [MODSP] group activates 119599556 [GRASS]/119599564 [GRASS].
- 119599556 [GRASS]/119599564 [GRASS] activates 119601587 [SPIRIT]/119610813 [SPIRIT] and 119608030 [SPHEROIDE].
- PGRP-SA group (PGRP-SA, 119602993 [PGRP], 119602994 [PGRP], 119602995 [PGRP], 119602996 [PGRP]) activates 119611357 [MODSP] group.
- PGRP-SA group binds 119610546 [GNBP1].
- 119610546 [GNBP1] activates 119611357 [MODSP] group.
- spz/spz5 activates 18w group (18w, Tollo, Toll-6, Toll-7, 119603271 [TL], 119603273 [TL]).
- 18w group activates Myd88/119601143 [MYD88].
- tub binds Myd88/119601143 [MYD88] and pll.
- pll activates 119601417 [NFKBIA] group (119601417 [NFKBIA], 119601422 [NFKBIA], 119605274 [NFKBIA], 119611964 [NFKBIA]) by phosphorylation.
- 119601417 [NFKBIA] group binds dl/Dif.
- 119614786 [FBXW1_11] activates 119601417 [NFKBIA] group by ubiquitination.
- dl/Dif activates 119599626 [DEF] group (119599626 [DEF], 119599627 [DEF], 119614810 [DEF], 119614811 [DEF], 119615791 [DEF], 119615795 [DEF]) and 119612268 [CEC] group (119612268 [CEC], 119612269 [CEC], 119612270 [CEC], 119612271 [CEC], 119612272 [CEC], 119612273 [CEC], 119612275 [CEC], 119613198 [CEC], 119614178 [CEC]).
- Duox activates Hydrogen peroxide.
- PGRP-LA/119614954 [PGRP-LD] activates 119599529 [PGRP-LC].
- 119599529 [PGRP-LC] activates imd.
- imd activates 119605981 [MAP3K7]/119605983 [MAP3K7]/119605986 [MAP3K7].
- 119605981 [MAP3K7]/119605983 [MAP3K7]/119605986 [MAP3K7] activates 119602748 [MAP2K7] by phosphorylation.
- 119605981 [MAP3K7]/119605983 [MAP3K7]/119605986 [MAP3K7] binds 119611039 [MAP3K7IP2].
- 119602748 [MAP2K7] activates bsk/119614071 [JNK]/119614072 [JNK] by phosphorylation.
- Mekk1 activates lic by phosphorylation.
- lic activates p38a/p38b by phosphorylation.
- p38a/p38b activates Atf-2 by phosphorylation.
- 119600571 [PGRP-LE]/119600589 [PGRP-LE] binds 119599529 [PGRP-LC].
- eff binds Uev1A and Diap2.
- Uev1A binds 119603193 [UBE2N].
- Diap2 binds 119603193 [UBE2N].
- Diap2 binds imd and 119606412 [CASP8]/119614517 [CASP8]/119614518 [CASP8] (ubiquitination).
- 119606412 [CASP8]/119614517 [CASP8]/119614518 [CASP8] activates imd.
- 119606412 [CASP8]/119614517 [CASP8]/119614518 [CASP8] binds Fadd.
- Fadd binds imd.
- pirk inhibits 119600571 [PGRP-LE]/119600589 [PGRP-LE], 119599529 [PGRP-LC] and imd.
- 119600571 [PGRP-LE]/119600589 [PGRP-LE] activates imd.
- IKKbeta activates Rel/119603994 [NFKB1]/119603996 [NFKB1] by phosphorylation.
- casp inhibits Rel/119603994 [NFKB1]/119603996 [NFKB1].
- Rel/119603994 [NFKB1]/119603996 [NFKB1] activates PGRP-LB, pirk, 119605265 [DPT]/119605266 [DPT]/119605268 [DPT] and 119612268 [CEC] group.

Genes
- 119609534: gram-negative bacteria-binding protein 3-like [K20692]
- 119613047: gram-negative bacteria-binding protein 3-like [K20692]
- 119610546: LOW QUALITY PROTEIN: gram-negative bacteria-binding protein 1-like [K20697]
- 119602993: peptidoglycan-recognition protein SC2-like [K01446]
- 119602994: peptidoglycan-recognition protein SC2-like [K01446]
- 119602995: peptidoglycan-recognition protein SC2-like [K01446]
- 119602996: peptidoglycan-recognition protein SC2-like [K01446]
- PGRP-SA (119610904): peptidoglycan-recognition protein SA [K01446]
- 119611357: modular serine protease-like isoform X1 [K20674; EC 3.4.21.-]
- 119611358: modular serine protease-like [K20674; EC 3.4.21.-]
- 119611360: modular serine protease-like isoform X1 [K20674; EC 3.4.21.-]
- 119611361: LOW QUALITY PROTEIN: modular serine protease-like [K20674; EC 3.4.21.-]
- 119599556: serine protease grass-like [K20673; EC 3.4.21.-]
- 119599564: serine protease grass-like [K20673; EC 3.4.21.-]
- 119601587: serine protease snake-like [K20675]
- 119610813: serine protease snake-like [K20675]
- 119608030: trypsin beta [K20676; EC 3.4.21.-]
- 119616277: serine protease inhibitor 42Dd-like [K20698]
- spz (119603745): protein spaetzle [K20694]
- spz5 (119609369): protein spaetzle 5 [K20694]
- 18w (119601047): toll-like receptor 7 [K18809]
- Tollo (119601092): toll-like receptor Tollo [K18809]
- 119603271: protein toll-like isoform X1 [K18809]
- 119603273: protein toll-like [K18809]
- Toll-6 (119607926): toll-like receptor 6 [K18809]
- Toll-7 (119616380): toll-like receptor 7 [K18809]
- 119601143: myeloid differentiation primary response protein MyD88-like [K04729]
- Myd88 (119602303): myeloid differentiation primary response protein MyD88 [K04729]
- tub (119605467): protein Tube [K04733; EC 2.7.11.1]
- pll (119611254): serine/threonine-protein kinase pelle [K04730; EC 2.7.11.1]
- 119601417: NF-kappa-B inhibitor alpha-like [K04734]
- 119601422: nuclear factor NF-kappa-B p110 subunit-like [K04734]
- 119605274: NF-kappa-B inhibitor cactus-like [K04734]
- 119611964: NF-kappa-B inhibitor cactus-like [K04734]
- dl (119603179): embryonic polarity protein dorsal isoform X1 [K09254]
- Dif (119603246): embryonic polarity protein dorsal [K09254]
- 119614786: F-box/WD repeat-containing protein 11-like [K03362]
- 119599626: phormicin-like [K20668]
- 119599627: phormicin [K20668]
- 119614810: sapecin-B-like [K20668]
- 119614811: sapecin-B-like [K20668]
- 119615791: LOW QUALITY PROTEIN: defensin Lucifensin-like [K20668]
- 119615795: defensin Lucifensin [K20668]
- 119612268: sarcotoxin-1D [K20696]
- 119612269: sarcotoxin-1B-like [K20696]
- 119612270: sarcotoxin-1C-like [K20696]
- 119612271: sarcotoxin-1B [K20696]
- 119612272: sarcotoxin-1B-like [K20696]
- 119612273: sarcotoxin-1C-like [K20696]
- 119612275: sarcotoxin-1C-like [K20696]
- 119613198: stomoxyn-like [K20696]
- 119614178: sarcotoxin-1C-like [K20696]
- PGRP-SD (119610130): peptidoglycan-recognition protein SD [K24097]
- PGRP-LB (119612318): peptidoglycan-recognition protein LB isoform X1 [K24076; EC 3.5.1.28]
- PGRP-SB1 (119607185): peptidoglycan-recognition protein SB1 [K24096; EC 3.5.1.28]
- PGRP-LA (119607595): peptidoglycan-recognition protein LA isoform X1 [K24092]
- 119614954: peptidoglycan-recognition protein 3 isoform X1 [K24093]
- 119600571: peptidoglycan recognition protein-like isoform X1 [K24074]
- 119600589: peptidoglycan recognition protein-like [K24074]
- 119599529: peptidoglycan-recognition protein LC-like isoform X4 [K24075]
- pirk (119608020): uncharacterized protein LOC119608020 [K20701]
- eff (119612653): ubiquitin-conjugating enzyme E2-17 kDa [K06689; EC 2.3.2.23]
- Diap2 (119609773): death-associated inhibitor of apoptosis 2 [K16060]
- Uev1A (119602102): ubiquitin-conjugating enzyme E2 variant 2 [K10704]
- 119603193: ubiquitin-conjugating enzyme E2 N [K10580; EC 2.3.2.23]
- imd (119603181): protein immune deficiency [K20699]
- Fadd (119609458): fas-associated death domain protein [K02373]
- 119606412: LOW QUALITY PROTEIN: caspase-8-like [K04398; EC 3.4.22.61]
- 119614517: caspase-8-like [K04398; EC 3.4.22.61]
- 119614518: caspase-8-like [K04398; EC 3.4.22.61]
- 119605981: mitogen-activated protein kinase kinase kinase 7-like [K04427; EC 2.7.11.25]
- 119605983: mitogen-activated protein kinase kinase kinase 7-like isoform X1 [K04427; EC 2.7.11.25]
- 119605986: mitogen-activated protein kinase kinase kinase 7-like [K04427; EC 2.7.11.25]
- 119611039: LOW QUALITY PROTEIN: dual specificity protein kinase splA-like [K04404]
- Mekk1 (119603281): mitogen-activated protein kinase kinase kinase 4 isoform X1 [K04428; EC 2.7.11.25]
- lic (119612486): dual specificity mitogen-activated protein kinase kinase 3 [K04432; EC 2.7.12.2]
- p38a (119605886): mitogen-activated protein kinase p38a [K04441; EC 2.7.11.24]
- p38b (119609069): mitogen-activated protein kinase p38b [K04441; EC 2.7.11.24]
- Atf-2 (119609503): LOW QUALITY PROTEIN: cyclic AMP-dependent transcription factor ATF-2 [K04450]
- Duox (119602199): dual oxidase [K13411; EC 1.6.3.1, 1.11.1.-]
- 119602748: dual specificity mitogen-activated protein kinase kinase hemipterous-like isoform X1 [K04431; EC 2.7.12.2]
- bsk (119613959): stress-activated protein kinase JNK [K04440; EC 2.7.11.24]
- 119614071: stress-activated protein kinase JNK-like [K04440; EC 2.7.11.24]
- 119614072: stress-activated protein kinase JNK-like [K04440; EC 2.7.11.24]
- Jra (119616294): transcription factor AP-1 [K04448]
- kay (119608318): transcription factor kayak [K09031]
- IKKbeta (119610078): inhibitor of nuclear factor kappa-B kinase subunit beta [K07209; EC 2.7.11.10]
- 119604770: LOW QUALITY PROTEIN: ankyrin-3-like [K09255]
- 119607447: ankyrin-3 [K09255]
- 119603994: uncharacterized protein LOC119603994 [K02580]
- 119603996: uncharacterized protein LOC119603996 [K02580]
- Rel (119605798): nuclear factor NF-kappa-B p110 subunit [K02580]
- casp (119607698): FAS-associated factor 1 [K20703]
- 119605265: diptericin-D-like [K20669]
- 119605266: diptericin-D-like [K20669]
- 119605268: diptericin-D-like [K20669]

This pathway is Toll and Imd signaling pathway - Lucilia sericata (common green bottle fly).
KEGG pathway lsq04624
Class: Organismal Systems > Immune system
